Dnm1
Organism: Rattus norvegicus (translated from human by orthology)
Evidence: text mining, prediction, high-throughput screens or automatic expansion of pathway diagrams; not curated as such by hand
Identifier: A0A8I6AHJ0

Text-mined or predicted regulation:
Cdk1 (Cyclin-dependent kinase 1) acts on Dnm1 [NetworKIN; PMID 17570479]
Cdk2 acts on Dnm1 [NetworKIN; PMID 17570479]
Gsk3b acts on Dnm1 [NetworKIN; PMID 17570479]
Mapk8 acts on Dnm1 [NetworKIN; PMID 17570479]
Prkg1 acts on Dnm1 [NetworKIN; PMID 17570479]
Sp3 induces transcription of Dnm1 [GEREDB; PMID 11809758]
Yy1 induces transcription of Dnm1 [GEREDB; PMID 11327704]
Transcription factors without a cited paper, each regulates transcription of Dnm1: A0A0G2JSI8, E2f4, Fos, Foxp1, Tfap2c [PAZAR, DoRothEA confidence D]; A0A8I5ZJF5, A6HRJ3, A6HTZ6, A6KCI3, Adnp, E2f6, Elk1, Fli1, Foxp2, Irf2, Klf1, Klf5, Maz, Neurod1, Nfe2l2, Nfya, Nr2f1, Nrf1, Rara, Sp1, Srebf1, Srebf2, Thap1, Zkscan1 [ReMap, DoRothEA confidence D]; A0A8I5ZMQ8, Ets1 [ENCODE-proximal, PAZAR, DoRothEA confidence D]; Egr1, Zfp263 [PAZAR, ReMap, DoRothEA confidence B]; Six5, Zbtb7a [ENCODE-proximal, ReMap, DoRothEA confidence D]